Pyruvate metabolism in Bacillus flexus 27Col1 1E
Subsystem of AGORA2 Bacillus flexus 27Col1 1E, a genome-scale metabolic model of Bacillus flexus 27Col1 1E, version 2.01. It holds 16 reactions and 35 genes.

1. aldehyde dehydrogenase (aminoacetaldehyde, nad[c]), EC 1.2.1.3
   Aminoacetaldehyde + H2O + NAD+ ⇌ Glycine + 2 H+ + NADH  (cytosol)
   Genes: g.209156.CDS.2031 or g.209156.CDS.252 or g.209156.CDS.4217 or g.209156.CDS.4460 or g.209156.CDS.4637 or g.209156.CDS.4908
   MetaNetX MNXR27865

2. Acetyl-CoA:carbon-dioxide ligase (ADP-forming), EC 6.4.1.2
   Acetyl-CoA + Carboxybiotin-carboxyl-carrier protein → Holocarboxylase (biotin covalent bound to Lys residue of apoC) + Malonyl-CoA  (cytosol)
   Genes: (g.209156.CDS.2165 or g.209156.CDS.1763) and (g.209156.CDS.2089 or g.209156.CDS.1763)
   MetaNetX MNXR48676

3. 2-Oxogluterate synthase, EC 1.2.4.2, 1.8.1.4, 2.3.1.61
   CO2 + NADH + Succinyl-CoA → 2-Oxoglutarate + CoA + NAD+  (cytosol)
   Genes: g.209156.CDS.3079 or g.209156.CDS.3964
   MetaNetX MNXR595

4. alcohol dehydrogenase (glycerol), EC 1.1.1.1
   D-Glyceraldehyde + H+ + NADH ⇌ Glycerol + NAD+  (cytosol)
   Genes: g.209156.CDS.3564 or g.209156.CDS.5586 or g.209156.CDS.3241 or g.209156.CDS.3018 or g.209156.CDS.5715 or g.209156.CDS.2947 or g.209156.CDS.3354 or g.209156.CDS.5598 or g.209156.CDS.5628
   MetaNetX MNXR68334

5. alcohol dehydrogenase (butanol), EC 1.1.1.-
   butanol + NAD+ ⇌ Butanal + H+ + NADH  (cytosol)
   Genes: unknown gene and (g.209156.CDS.3932 or g.209156.CDS.4082 or g.209156.CDS.3721)
   MetaNetX MNXR15352

6. Lactaldehyde Dehydrogenase, EC 1.2.1.22
   H2O + (S)-lactaldehyde + NAD+ → 2 H+ + L-lactate + NADH  (cytosol)
   Genes: g.209156.CDS.3843
   Rhea 14280; KEGG R01446; MetaNetX MNXR101018

7. S lactate acetaldehyde lyase formate forming
   L-lactate → Acetaldehyde + Formate  (cytosol)
   Genes: g.209156.CDS.3833

8. L-Lactate dehydrogenase, irreversible
   2 Ferricytochrome c + L-lactate → 2 Ferrocytochrome C + 2 H+ + Pyruvate  (cytosol)
   Genes: g.209156.CDS.5509

9. pyruvate oxidase, EC 1.2.2.2
   H2O + Pyruvate + Ubiquinone-8 → Acetate + CO2 + Ubiquinol-8  (cytosol)
   Genes: g.209156.CDS.3176 or g.209156.CDS.166
   MetaNetX MNXR55841

10. acetate kinase, EC 2.7.2.1
   Acetate + ATP ⇌ Acetyl phosphate + ADP  (cytosol)
   Genes: g.209156.CDS.2547
   MetaNetX MNXR390

11. phosphotransacetylase, EC 2.3.1.8
   Acetyl-CoA + phosphate ⇌ Acetyl phosphate + CoA  (cytosol)
   Genes: g.209156.CDS.4578
   MetaNetX MNXR4502

12. L-Lactate dehydrogenase (ubiquinone), EC 1.1.2.3
   L-lactate + Ubiquinone-8 → Pyruvate + Ubiquinol-8  (cytosol)
   Genes: g.209156.CDS.5509
   MetaNetX MNXR55668

13. L-Lactate dehydrogenase (menaquinone), EC 1.1.2.3
   L-lactate + Menaquinone 8 → Menaquinol 8 + Pyruvate  (cytosol)
   Genes: g.209156.CDS.5509
   MetaNetX MNXR69304

14. Malic Enzyme (NADP), EC 1.1.1.40
   L-malate + NADP+ → CO2 + NADPH + Pyruvate  (cytosol)
   Genes: g.209156.CDS.2759 or g.209156.CDS.2537
   Rhea 18256; KEGG R00216; MetaNetX MNXR101443

15. Methylglyoxal Synthase, EC 4.2.3.3
   Dihydroxyacetone phosphate → methylglyoxal + phosphate  (cytosol)
   Genes: g.209156.CDS.576
   Rhea 17940; KEGG R01016; MetaNetX MNXR101551

16. phosphoenolpyruvate carboxylase, EC 4.1.1.31
   CO2 + H2O + Phosphoenolpyruvate → H+ + Oxaloacetate + phosphate  (cytosol)
   Genes: g.209156.CDS.3674 or g.209156.CDS.1598

Genes: g.209156.CDS.2031, g.209156.CDS.252, g.209156.CDS.4217, g.209156.CDS.4460, g.209156.CDS.4637, g.209156.CDS.4908, g.209156.CDS.2165, g.209156.CDS.1763, g.209156.CDS.2089, g.209156.CDS.2547, g.209156.CDS.3079, g.209156.CDS.3964, g.209156.CDS.3564, g.209156.CDS.5586, g.209156.CDS.3241, g.209156.CDS.3018, g.209156.CDS.5715, g.209156.CDS.2947, g.209156.CDS.3354, g.209156.CDS.5598, g.209156.CDS.5628, g.209156.CDS.3932, g.209156.CDS.4082, g.209156.CDS.3721, g.209156.CDS.3833, g.209156.CDS.3843, g.209156.CDS.5509, g.209156.CDS.2759, g.209156.CDS.2537, g.209156.CDS.576, g.209156.CDS.3176, g.209156.CDS.166, g.209156.CDS.3674, g.209156.CDS.1598, g.209156.CDS.4578